Organism: Ziziphus jujuba
Source: PlantRegMap
Method: promoter scan with the factor's binding motif, no further support

Genes with the motif in their promoter (404):
LOC107422958, LOC107419595, LOC107430267, LOC107421979, LOC107427581, LOC107428607, LOC107434979, LOC107412506, LOC107434404, LOC107411161, LOC107403573, LOC107412403, LOC107429847, LOC107432019, LOC107412673, LOC107423174, LOC107411580, LOC107427380, LOC107432181, LOC107426113, LOC107410797, LOC107427153, LOC107404770, LOC107413068, LOC107418983,
LOC107419347, LOC107405581, LOC107426551, LOC107435310, LOC107430763, LOC107407780, LOC107416905, LOC107417588, LOC107417983, LOC107419010, LOC107431446, LOC107403548, LOC107404691, LOC107411873, LOC107429971, LOC107411845, LOC107407296, LOC107418662, LOC107427890, LOC107432058, LOC107428501, LOC107430746, LOC107419805, LOC107414065, LOC107417802,
LOC107413703, LOC107434945, LOC107411031, LOC107415667, LOC107413177, LOC107412155, LOC107431054, LOC107414689, LOC107427522, LOC107406380, LOC107413267, LOC107405900, LOC107427343, LOC107407668, LOC107413454, LOC107426350, LOC107432643, LOC107421346, LOC107414420, LOC107418882, LOC107416600, LOC107425557, LOC107420340, LOC107405520, LOC107423222,
LOC107435614, LOC107413799, LOC107414044, LOC107418775, LOC107426658, LOC107430437, LOC107425180, LOC107403427, LOC107427203, LOC107423963, LOC107428614, LOC107418793, LOC107413981, LOC107426074, LOC107430659, LOC107408520, LOC107408323, LOC107434780, LOC107403788, LOC107422777, LOC107405333, LOC107412963, LOC107409200, LOC107429270, LOC107422000,
LOC107435629, LOC107435664, LOC107406612, LOC107432502, LOC107425955, LOC107410983, LOC107429346, LOC107430942, LOC107435562, LOC107410254, LOC107404028, LOC107404901, LOC107413451, LOC107406728, LOC107427198, LOC107420246, LOC107417070, LOC107426818, LOC107403970, LOC107435251, LOC107414437, LOC107433931, LOC107404319, TRNAT-GGU, LOC107418375,
LOC107418826, LOC107414161, LOC107427494, LOC107429287, LOC107429091, LOC107431940, LOC107417184, LOC107421019, LOC107413970, LOC107411760, LOC107417499, LOC107410428, LOC107431212, LOC107427740, LOC107429403, LOC107418014, LOC107434390, LOC107407142, LOC107406292, LOC107424326, LOC107407499, LOC107426872, LOC107416622, LOC107416879, LOC107414382,
LOC107403906, LOC107423524, LOC107424988, LOC107427979, LOC107428806, LOC107403460, LOC107414710, LOC107421188, LOC107433154, LOC107418521, LOC107430355, LOC107423731, LOC107404352, LOC107421438, LOC107430224, LOC107423667, LOC107432609, LOC107417288, LOC107414907, LOC107430506, LOC107409177, LOC107420089, LOC107417025, LOC107435813, LOC107431224,
LOC107405284, LOC107431840, LOC107419614, LOC107423009, LOC107408043, LOC107430872, LOC107434249, LOC107403974, LOC107403882, LOC107428091, LOC107432351, LOC107418650, LOC107422498, LOC107432792, LOC107412862, LOC107406907, LOC107411715, LOC107421020, LOC107416419, LOC107415012, LOC107430587, LOC107418038, LOC107406616, LOC107429927, LOC107412801,
LOC107423237, LOC107407365, LOC107421127, LOC107414153, LOC107409759, LOC107417120, LOC107411648, LOC107427157, LOC107412806, LOC107427776, LOC107432703, LOC107415218, LOC107424127, LOC107418991, LOC107435775, LOC107429069, LOC107431969, LOC107432192, LOC107426332, LOC107422047, LOC107429176, LOC107434326, LOC107421667, LOC107419879, LOC107412153,
LOC107403971, LOC107435241, LOC107420814, LOC107411895, LOC107417219, LOC107409311, LOC107435264, LOC107430002, LOC107423159, LOC107415319, LOC107430972, LOC107420634, TRNAC-GCA, LOC107423848, LOC107416724, LOC107411394, LOC107413085, LOC107412900, LOC107415329, LOC107416984, LOC107409714, LOC107412333, LOC107413608, LOC107413553, LOC107410614,
LOC107423625, LOC107407659, LOC107435693, LOC107410725, LOC107415308, LOC107412835, LOC107408017, LOC107429585, LOC107419413, LOC107409017, LOC107420391, LOC107429801, LOC107418722, LOC107427080, LOC107435005, LOC107434659, LOC107433360, LOC107435412, LOC107405114, LOC107423796, LOC107416587, LOC107413247, LOC107420321, LOC107423620, LOC107417786,
LOC107416422, LOC107423562, LOC107433433, LOC107428333, LOC107409477, LOC107412517, LOC107418522, LOC107435706, LOC107418376, LOC107431159, LOC107425953, LOC107406704, LOC107418471, LOC107424061, LOC107420393, LOC107417751, LOC107413870, LOC107431972, LOC107415257, LOC107430300, LOC107434980, LOC107403914, LOC107414425, LOC107432585, LOC107422926,
LOC107421155, LOC107411878, LOC107403968, LOC107415011, LOC107432510, LOC107424976, LOC107419838, LOC107408093, LOC107430910, LOC107424960, LOC107432940, LOC107417785, LOC107404756, LOC107414692, LOC107412946, LOC107412622, LOC107416173, LOC107424123, LOC107429841, LOC107417338, LOC107420529, LOC107435671, LOC107405894, LOC107435684, LOC107429083,
LOC107406526, LOC107408182, LOC107413852, LOC107412722, LOC107413032, LOC107407150, LOC107422476, LOC107415497, LOC107408961, LOC107411211, LOC107407765, LOC107430888, LOC107431584, LOC107424886, LOC107419775, LOC107416845, LOC107416436, LOC107432929, LOC107404926, LOC107423092, LOC107435969, LOC107409413, LOC107403277, LOC107428884, LOC107429806,
LOC107430503, LOC107404738, LOC107413302, LOC107405949, LOC107418222, LOC107409408, LOC107425783, LOC107421114, LOC107414450, LOC107410431, LOC107411869, LOC107414343, LOC107407384, LOC107417486, LOC107431743, LOC107416951, LOC107433302, LOC107427151, LOC107406521, LOC107422053, LOC107420987, LOC107427675, LOC107403602, LOC107417516, LOC107410268,
LOC107428662, LOC107418163, LOC107429587, LOC107403590, LOC107406541, LOC107415982, LOC107418254, LOC107407168, LOC107414223, LOC107429815, LOC107420591, LOC107420126, LOC107411113, LOC107423327, LOC107422058, LOC107405305, LOC107422981, LOC107403821, LOC107424042, LOC107428095, LOC107406937, LOC107420999, LOC107413205, LOC107433366, LOC107433078,
LOC107421584, LOC107409627, LOC107422712, LOC107409802

Regulon: LOC107423055 targets
